Glycerophospholipid metabolism in Candidatus Pantoea deserta

Class: Membrane lipid metabolism. Proteins placed by automatic annotation (unreviewed entries).

Member: glycerol-3-phosphate dehydrogenase [NAD(P)(+)] (EC 1.1.1.94); glycerol-3-phosphate dehydrogenase (NAD(+)) (EC 1.1.1.8). Genes: gpsA (BBB56_11150, A0A3N4NX91)
  sn-glycerol 3-phosphate + NAD(+) = dihydroxyacetone phosphate + NADH + H(+) [RHEA:11092]
  sn-glycerol 3-phosphate + NADP(+) = dihydroxyacetone phosphate + NADPH + H(+) [RHEA:11096]
